Riboflavin metabolism - Paracoccus saliphilus
KEGG pathway psap00740
Organism: Paracoccus saliphilus (Prokaryotes > Bacteria > Alphaproteobacteria > Paracoccus)
Genes are placed on KEGG's reference pathway by orthology. The organism may not use every step.
Class: Metabolism > Metabolism of cofactors and vitamins

Riboflavin biosynthesis, plants and bacteria, GTP => riboflavin/FMN/FAD (module M00125, partly present)
(1) GTP => 2,5-Diamino-6-(5-phospho-D-ribosylamino)pyrimidin-4(3H)-one. GTP + 4 H2O <=> Formate + 2,5-Diamino-6-(5-phospho-D-ribosylamino)pyrimidin-4(3H)-one + 2 Orthophosphate (R00425, EC 3.5.4.25). Catalysed by GTP cyclohydrolase II: ribA (JHX88_00110); 3,4-dihydroxy 2-butanone 4-phosphate synthase / GTP cyclohydrolase II: ribB (JHX88_06175).
(2) 2,5-Diamino-6-(5-phospho-D-ribosylamino)pyrimidin-4(3H)-one => 5-Amino-6-(5'-phosphoribosylamino)uracil. 2,5-Diamino-6-(5-phospho-D-ribosylamino)pyrimidin-4(3H)-one + H2O <=> 5-Amino-6-(5'-phosphoribosylamino)uracil + Ammonia (R03459, EC 3.5.4.26). Catalysed by diaminohydroxyphosphoribosylaminopyrimidine deaminase / 5-amino-6-(5-phosphoribosylamino)uracil reductase: ribD (JHX88_06145).
(3) 5-Amino-6-(5'-phosphoribosylamino)uracil => 5-Amino-6-(5'-phospho-D-ribitylamino)uracil. 5-Amino-6-(5'-phospho-D-ribitylamino)uracil + NADP+ <=> 5-Amino-6-(5'-phosphoribosylamino)uracil + NADPH + H+ (R03458, EC 1.1.1.193). Catalysed by diaminohydroxyphosphoribosylaminopyrimidine deaminase / 5-amino-6-(5-phosphoribosylamino)uracil reductase: ribD.
(4) 5-Amino-6-(5'-phospho-D-ribitylamino)uracil => 5-Amino-6-(1-D-ribitylamino)uracil. Reaction R07280. No gene is listed for this step.
(5) New starting compound: D-Ribulose 5-phosphate => L-3,4-Dihydroxybutan-2-one 4-phosphate. D-Ribulose 5-phosphate <=> L-3,4-Dihydroxybutan-2-one 4-phosphate + Formate (R07281, EC 4.1.99.12). Catalysed by 3,4-dihydroxy 2-butanone 4-phosphate synthase / GTP cyclohydrolase II: ribB.
(6) 5-Amino-6-(1-D-ribitylamino)uracil + L-3,4-Dihydroxybutan-2-one 4-phosphate => 6,7-Dimethyl-8-(D-ribityl)lumazine. 5-Amino-6-(1-D-ribitylamino)uracil + L-3,4-Dihydroxybutan-2-one 4-phosphate <=> 6,7-Dimethyl-8-(D-ribityl)lumazine + 2 H2O + Orthophosphate (R04457, EC 2.5.1.78). Catalysed by 6,7-dimethyl-8-ribityllumazine synthase: JHX88_06180, JHX88_09620.
(7) 6,7-Dimethyl-8-(D-ribityl)lumazine => Riboflavin. 2 6,7-Dimethyl-8-(D-ribityl)lumazine <=> Riboflavin + 5-Amino-6-(1-D-ribitylamino)uracil (R00066, EC 2.5.1.9). Catalysed by riboflavin synthase: JHX88_06165.
(8) Riboflavin => FMN. ATP + Riboflavin <=> ADP + FMN (R00549, EC 2.7.1.26). Catalysed by riboflavin kinase / FMN adenylyltransferase: JHX88_10110.
(9) FMN => FAD. ATP + FMN <=> Diphosphate + FAD (R00161, EC 2.7.7.2). Catalysed by riboflavin kinase / FMN adenylyltransferase: JHX88_10110.

Further reactions
* FMN => Reduced FMN. Reduced FMN + NAD+ <=> FMN + NADH + H+ (R05705, EC 1.5.1.36). Catalysed by flavin-dependent trigonelline monooxygenase, reductase component: JHX88_11110.
* Reduced FMN => Dimethylbenzimidazole. Reduced FMN + Oxygen <=> Dimethylbenzimidazole + D-Erythrose 4-phosphate + H2O (R09083, EC 1.13.11.79). Catalysed by 5,6-dimethylbenzimidazole synthase: bluB (JHX88_00455).
* FAD => FADH2. FADH2 + NAD+ <=> FAD + NADH + H+ (R09748, EC 1.5.1.36). Catalysed by flavin-dependent trigonelline monooxygenase, reductase component: JHX88_11110.
